Pathway: O-Antigen repeat unit biosynthesis - Pseudopropionibacterium propionicum
KEGG pathway ppc00542
Organism: Pseudopropionibacterium propionicum (Prokaryotes > Bacteria > Actinomycetota > Arachnia)
Derived from the reference map by orthology, which does not show that the pathway is active here.
Class: Metabolism > Glycan biosynthesis and metabolism

O-antigen is a repetitive glycan polymer synthesized as the most variable part in the lipopolysaccharide (LPS) biosynthesis (map00541). Structural diversity of O-antigen repeat units results from genetic diversity as summarized here for completely sequenced Escherichia coli genomes, many of which are for pathogenic strains.

## Genes
HMPREF9154_1412: glycosyltransferase, group 4 family [K02851; EC 2.7.8.33, 2.7.8.35]
